# Arginine biosynthesis - Lucilia sericata (common green bottle fly)
KEGG pathway lsq00220
Organism: Lucilia sericata (common green bottle fly) (Eukaryotes > Animals > Insects > Diptera)
Projected from a reference pathway through KEGG orthologs, so not all of it need apply to this organism.
Class: Metabolism > Amino acid metabolism

[Ornithine-ammonia cycle (module M00978, partly present)]
Step 1: Ammonia => L-Glutamine. ATP + L-Glutamate + Ammonia <=> ADP + Orthophosphate + L-Glutamine (R00253, EC 6.3.1.2). Catalysed by glutamine synthetase: Gs1 (119613310), Gs2 (119615484).
Step 2: L-Glutamine => Carbamoyl phosphate. 2 ATP + L-Glutamine + HCO3- + H2O <=> 2 ADP + Orthophosphate + L-Glutamate + Carbamoyl phosphate (R00575, EC 6.3.5.5). Catalysed by carbamoyl-phosphate synthase / aspartate carbamoyltransferase / dihydroorotase: rudimentary (119607074).
Step 3: Carbamoyl phosphate => L-Citrulline. Reaction R01398. No gene is listed for this step.
Step 4: L-Citrulline => N-(L-Arginino)succinate. ATP + L-Citrulline + L-Aspartate <=> AMP + Diphosphate + N-(L-Arginino)succinate (R01954, EC 6.3.4.5). Catalysed by argininosuccinate synthase: Ass (119600112).
Step 5: N-(L-Arginino)succinate => L-Arginine. N-(L-Arginino)succinate <=> Fumarate + L-Arginine (R01086, EC 4.3.2.1). Catalysed by argininosuccinate lyase: Argl (119611484).
Step 6: L-Arginine => CO2 + Ammonia. Reaction R13308. No gene is listed for this step.

[Further reactions]
  N-Acetylornithine => L-Ornithine. N-Acetylornithine + H2O <=> Acetate + L-Ornithine (R00669, EC 3.5.1.14). Catalysed by aminoacylase: 119599679, 119599683, 119599685, 119599698, 119599699.
  L-Arginine => L-Ornithine + Urea. L-Arginine + H2O <=> L-Ornithine + Urea (R00551, EC 3.5.3.1). Catalysed by arginase: 119609291.
  L-Glutamate <=> Ammonia. L-Glutamate + NAD+ + H2O <=> 2-Oxoglutarate + Ammonia + NADH + H+ (R00243, EC 1.4.1.3). Catalysed by glutamate dehydrogenase (NAD(P)+): bb8 (119602573), Gdh (119605474).
  L-Glutamate <=> Ammonia. L-Glutamate + NADP+ + H2O <=> 2-Oxoglutarate + Ammonia + NADPH + H+ (R00248, EC 1.4.1.3). Catalysed by glutamate dehydrogenase (NAD(P)+): bb8, Gdh.
  L-Arginine <=> L-Citrulline. 2 L-Arginine + 4 Oxygen + 3 NADPH + 3 H+ <=> 2 Nitric oxide + 2 L-Citrulline + 3 NADP+ + 4 H2O (R00557, EC 1.14.13.39). Catalysed by nitric-oxide synthase, brain: Nos (119604749).
  L-Glutamine => Ammonia. L-Glutamine + H2O <=> L-Glutamate + Ammonia (R00256, EC 3.5.1.2, 6.3.5.5). Catalysed by glutaminase: GLS (119610584); carbamoyl-phosphate synthase / aspartate carbamoyltransferase / dihydroorotase: rudimentary.
  2-Oxoglutarate => L-Glutamate. L-Alanine + 2-Oxoglutarate <=> Pyruvate + L-Glutamate (R00258, EC 2.6.1.2). Catalysed by alanine transaminase: 119611427, 119615178.
  2-Oxoglutarate => L-Glutamate. L-Aspartate + 2-Oxoglutarate <=> Oxaloacetate + L-Glutamate (R00355, EC 2.6.1.1). Catalysed by aspartate aminotransferase, cytoplasmic: Got1 (119601197); aspartate aminotransferase, mitochondrial: Got2 (119601272).
